A KEGG organism pathway
Organism: Candidatus Kaistella beijingensis (Prokaryotes > Bacteria > Bacteroidota > Kaistella)
The steps and any description are KEGG's general ones. This genome's genes are matched to them by orthology.

[Reaction sequence 1 (genes listed for only part of it)]
(1) GTP => 2,5-Diamino-6-(5-phospho-D-ribosylamino)pyrimidin-4(3H)-one. GTP + 4 H2O <=> Formate + 2,5-Diamino-6-(5-phospho-D-ribosylamino)pyrimidin-4(3H)-one + 2 Orthophosphate (R00425, EC 3.5.4.25). Catalysed by GTP cyclohydrolase II: ribA (J4771_01595), ribA (J4771_10785); 3,4-dihydroxy 2-butanone 4-phosphate synthase / GTP cyclohydrolase II: ribB (J4771_06790).
(2) 2,5-Diamino-6-(5-phospho-D-ribosylamino)pyrimidin-4(3H)-one => 5-Amino-6-(5'-phosphoribosylamino)uracil. 2,5-Diamino-6-(5-phospho-D-ribosylamino)pyrimidin-4(3H)-one + H2O <=> 5-Amino-6-(5'-phosphoribosylamino)uracil + Ammonia (R03459, EC 3.5.4.26). Catalysed by diaminohydroxyphosphoribosylaminopyrimidine deaminase / 5-amino-6-(5-phosphoribosylamino)uracil reductase: ribD (J4771_03360).
(3) 5-Amino-6-(5'-phosphoribosylamino)uracil => 5-Amino-6-(5'-phospho-D-ribitylamino)uracil. 5-Amino-6-(5'-phospho-D-ribitylamino)uracil + NADP+ <=> 5-Amino-6-(5'-phosphoribosylamino)uracil + NADPH + H+ (R03458, EC 1.1.1.193). Catalysed by diaminohydroxyphosphoribosylaminopyrimidine deaminase / 5-amino-6-(5-phosphoribosylamino)uracil reductase: ribD.
(4) 5-Amino-6-(5'-phospho-D-ribitylamino)uracil => 5-Amino-6-(1-D-ribitylamino)uracil. Reaction R07280. No gene is listed for this step.
(5) New starting compound: D-Ribulose 5-phosphate => L-3,4-Dihydroxybutan-2-one 4-phosphate. D-Ribulose 5-phosphate <=> L-3,4-Dihydroxybutan-2-one 4-phosphate + Formate (R07281, EC 4.1.99.12). Catalysed by 3,4-dihydroxy 2-butanone 4-phosphate synthase / GTP cyclohydrolase II: ribB.
(6) 5-Amino-6-(1-D-ribitylamino)uracil + L-3,4-Dihydroxybutan-2-one 4-phosphate => 6,7-Dimethyl-8-(D-ribityl)lumazine. 5-Amino-6-(1-D-ribitylamino)uracil + L-3,4-Dihydroxybutan-2-one 4-phosphate <=> 6,7-Dimethyl-8-(D-ribityl)lumazine + 2 H2O + Orthophosphate (R04457, EC 2.5.1.78). Catalysed by 6,7-dimethyl-8-ribityllumazine synthase: J4771_09895.
(7) 6,7-Dimethyl-8-(D-ribityl)lumazine => Riboflavin. 2 6,7-Dimethyl-8-(D-ribityl)lumazine <=> Riboflavin + 5-Amino-6-(1-D-ribitylamino)uracil (R00066, EC 2.5.1.9). Catalysed by riboflavin synthase: J4771_11590.
(8) Riboflavin => FMN. ATP + Riboflavin <=> ADP + FMN (R00549, EC 2.7.1.26). Catalysed by riboflavin kinase / FMN adenylyltransferase: J4771_01935.
(9) FMN => FAD. ATP + FMN <=> Diphosphate + FAD (R00161, EC 2.7.7.2). Catalysed by riboflavin kinase / FMN adenylyltransferase: J4771_01935.

This pathway is Riboflavin metabolism - Candidatus Kaistella beijingensis.
KEGG pathway kbe00740
Class: Metabolism > Metabolism of cofactors and vitamins
